Nitrospira sp. isolate NOB03 (Dengtongchu/Genome-metabolic-model): Glyoxylate Metabolism
Organism: Nitrospira sp.
3 reactions and 3 genes.
The model file names no subsystems; reactions are grouped by the subsystem or pathway that their identifiers have in BiGG, VMH, KEGG or MetaCyc, so a group may be only a fragment of its pathway.

1. Dehydroglycine Hydratase (DHGLYH)
   Dehydroglycine + H2O + H+ -> Glyoxylate + Ammonium  (cytosol)
   Genes: none (spontaneous)

2. Glycolate dehydrogenase (NAD) (GLYCLTDx), EC 1.1.1.26, 1.1.1.29, 1.1.1.79
   Glyoxylate + H+ + Nicotinamide adenine dinucleotide - reduced -> Glycolate + Nicotinamide adenine dinucleotide  (cytosol)
   Genes: MEX5218574_1 or MEX5220089_1

3. Glycolate dehydrogenase (NADP) (GLYCLTDy), EC 1.1.1.79
   Glyoxylate + H+ + Nicotinamide adenine dinucleotide phosphate - reduced -> Glycolate + Nicotinamide adenine dinucleotide phosphate  (cytosol)
   Genes: MEX5217981_1 or MEX5218574_1